# Cyanoamino acid metabolism - Vibrio gazogenes
KEGG pathway vga00460
Organism: Vibrio gazogenes (Prokaryotes > Bacteria > other Gammaproteobacteria > Vibrio)
The steps and any description are KEGG's general ones. This genome's genes are matched to them by orthology.
Class: Metabolism > Metabolism of other amino acids

## Reactions
- L-Asparagine => L-Aspartate. L-Asparagine + H2O <=> L-Aspartate + Ammonia (R00485, EC 3.5.1.1). Catalysed by L-asparaginase: BSQ33_03625, BSQ33_20865, BSQ33_14540; L-asparaginase / beta-aspartyl-peptidase: BSQ33_03595, BSQ33_10550.
- 3-Cyano-L-alanine => gamma-Glutamyl-beta-cyanoalanine. 3-Cyano-L-alanine + L-Glutamate <=> gamma-Glutamyl-beta-cyanoalanine + H2O (R03970, EC 2.3.2.2). Catalysed by gamma-glutamyltranspeptidase / glutathione hydrolase: BSQ33_09380.
- 3-Aminopropiononitrile => gamma-Glutamyl-beta-aminopropiononitrile. 3-Aminopropiononitrile + L-Glutamate <=> gamma-Glutamyl-beta-aminopropiononitrile + H2O (R03971, EC 2.3.2.2). Catalysed by gamma-glutamyltranspeptidase / glutathione hydrolase: BSQ33_09380.
- Dhurrin => (S)-4-Hydroxymandelonitrile. Dhurrin + H2O <=> (S)-4-Hydroxymandelonitrile + beta-D-Glucose (R10035, EC 3.2.1.21). Catalysed by beta-glucosidase: BSQ33_18760; beta-glucosidase: BSQ33_16580.
- Glycine <=> L-Serine. 5,10-Methylenetetrahydrofolate + Glycine + H2O <=> Tetrahydrofolate + L-Serine (R00945, EC 2.1.2.1). Catalysed by glycine hydroxymethyltransferase: glyA (BSQ33_01920), glyA (BSQ33_13570).
- Prunasin => Mandelonitrile. Prunasin + H2O <=> Mandelonitrile + D-Glucose (R02558, EC 3.2.1.21). Catalysed by beta-glucosidase: BSQ33_18760; beta-glucosidase: BSQ33_16580.
- Amygdalin => Prunasin. Prunasin + D-Glucose <=> Amygdalin + H2O (R02985, EC 3.2.1.21). Catalysed by beta-glucosidase: BSQ33_18760; beta-glucosidase: BSQ33_16580.
- Lotaustralin => (2R)-2-Hydroxy-2-methylbutanenitrile. Lotaustralin + H2O <=> (2R)-2-Hydroxy-2-methylbutanenitrile + beta-D-Glucose (R10039, EC 3.2.1.21). Catalysed by beta-glucosidase: BSQ33_18760; beta-glucosidase: BSQ33_16580.
- Linamarin => Acetone cyanohydrin. Linamarin + H2O <=> Acetone cyanohydrin + beta-D-Glucose (R10040, EC 3.2.1.21). Catalysed by beta-glucosidase: BSQ33_18760; beta-glucosidase: BSQ33_16580.
